Organism: Achromobacter pestifer. Proteins placed by automatic annotation (unreviewed entries).

Sub-pathway: L-ornithine and urea from L-arginine
Step 1 of 1: arginase (EC 3.5.3.1). Genes: rocF (LMG3431_00451, A0A6S6YJV2), rocF (FOC84_28970, A0A7D4E3X6)
  L-arginine + H2O = urea + L-ornithine [RHEA:20569]

Pathway: urea cycle (nitrogen metabolism) in Achromobacter pestifer.
